A KEGG organism pathway
Organism: Vibrio mimicus (Prokaryotes > Bacteria > other Gammaproteobacteria > Vibrio)
Derived from the reference map by orthology, which does not show that the pathway is active here.

Reaction sequence 1
1) Pyruvate + Thiamin diphosphate => 2-(alpha-Hydroxyethyl)thiamine diphosphate. Pyruvate + Thiamin diphosphate <=> 2-(alpha-Hydroxyethyl)thiamine diphosphate + CO2 (R00014, EC 1.2.4.1). Catalysed by pyruvate dehydrogenase E1 component: aceE (AL543_06860).
2) 2-(alpha-Hydroxyethyl)thiamine diphosphate + Enzyme N6-(lipoyl)lysine <=> [Dihydrolipoyllysine-residue acetyltransferase] S-acetyldihydrolipoyllysine + Thiamin diphosphate (R03270, EC 1.2.4.1). Catalysed by pyruvate dehydrogenase E1 component: aceE.
3) [Dihydrolipoyllysine-residue acetyltransferase] S-acetyldihydrolipoyllysine <=> Acetyl-CoA + Enzyme N6-(dihydrolipoyl)lysine. Acetyl-CoA + Enzyme N6-(dihydrolipoyl)lysine <=> CoA + [Dihydrolipoyllysine-residue acetyltransferase] S-acetyldihydrolipoyllysine (R02569, EC 2.3.1.12). Catalysed by pyruvate dehydrogenase E2 component (dihydrolipoyllysine-residue acetyltransferase): aceF (AL543_06855).
Alternative to steps 1-3: Pyruvate => Acetyl-CoA. Pyruvate + CoA + NAD+ <=> Acetyl-CoA + CO2 + NADH + H+ (R00209, EC 1.2.1.104). Catalysed by pyruvate dehydrogenase E1 component: aceE; dihydrolipoyl dehydrogenase: lpdA (AL543_06850), AL543_08050; pyruvate dehydrogenase E2 component (dihydrolipoyllysine-residue acetyltransferase): aceF.
4) Enzyme N6-(dihydrolipoyl)lysine <=> Enzyme N6-(lipoyl)lysine. Enzyme N6-(dihydrolipoyl)lysine + NAD+ <=> Enzyme N6-(lipoyl)lysine + NADH + H+ (R07618, EC 1.8.1.4). Catalysed by dihydrolipoyl dehydrogenase: lpdA, AL543_08050.

Reaction sequence 2
1) Acetyl-CoA <=> Acetyl phosphate. Acetyl-CoA + Orthophosphate <=> CoA + Acetyl phosphate (R00230, EC 2.3.1.8). Catalysed by phosphate acetyltransferase: AL543_14795.
2) Acetyl phosphate <=> Acetate. ATP + Acetate <=> ADP + Acetyl phosphate (R00315, EC 2.7.2.1). Catalysed by acetate kinase: AL543_02865, AL543_14800.

Reaction sequence 3
1) Phosphoenolpyruvate + CO2 => Oxaloacetate. Orthophosphate + Oxaloacetate <=> H2O + Phosphoenolpyruvate + CO2 (R00345, EC 4.1.1.31). Catalysed by phosphoenolpyruvate carboxylase: AL543_08085.
2) Oxaloacetate <=> (S)-Malate. (S)-Malate + NAD+ <=> Oxaloacetate + NADH + H+ (R00342, EC 1.1.1.37). Catalysed by malate dehydrogenase: AL543_11355.

Further reactions
(S)-Malate <=> Pyruvate + CO2. (S)-Malate + NADP+ <=> Pyruvate + CO2 + NADPH + H+ (R00216, EC 1.1.1.40). Catalysed by malate dehydrogenase (oxaloacetate-decarboxylating)(NADP+): AL543_08245.
Pyruvate <=> Phosphoenolpyruvate. ATP + Pyruvate + H2O <=> AMP + Phosphoenolpyruvate + Orthophosphate (R00199, EC 2.7.9.2). Catalysed by pyruvate, water dikinase: AL543_00820.
Phosphoenolpyruvate => Pyruvate. ATP + Pyruvate <=> ADP + Phosphoenolpyruvate (R00200, EC 2.7.1.40). Catalysed by pyruvate kinase: pyk (AL543_03520), AL543_11665, pyk (AL543_19315).
Acetyl phosphate => Acetate. Acetyl phosphate + H2O <=> Acetate + Orthophosphate (R00317, EC 3.6.1.7). Catalysed by acylphosphatase: AL543_16130.
Acetyl-CoA + Formate <=> Pyruvate. Acetyl-CoA + Formate <=> CoA + Pyruvate (R00212, EC 2.3.1.54). Catalysed by formate C-acetyltransferase: pflB (AL543_18455).
Acetate <=> Acetyl adenylate. ATP + Acetate <=> Diphosphate + Acetyl adenylate (R00316, EC 6.2.1.1). Catalysed by acetyl-CoA synthetase: acs (AL543_10500).
Acetyl adenylate <=> Acetyl-CoA. Acetyl adenylate + CoA <=> AMP + Acetyl-CoA (R00236, EC 6.2.1.1). Catalysed by acetyl-CoA synthetase: acs.
Acetyl-CoA => Acetoacetyl-CoA. 2 Acetyl-CoA <=> CoA + Acetoacetyl-CoA (R00238, EC 2.3.1.9). Catalysed by acetyl-CoA C-acetyltransferase: AL543_03625.
(S)-Malate <=> Pyruvate. (S)-Malate + NAD+ <=> Pyruvate + CO2 + NADH + H+ (R00214, EC 1.1.1.38). Catalysed by malate dehydrogenase (oxaloacetate-decarboxylating): AL543_15250.
Acetyl-CoA => Malonyl-CoA. ATP + Acetyl-CoA + HCO3- <=> ADP + Orthophosphate + Malonyl-CoA (R00742, EC 6.4.1.2). Catalysed by acetyl-CoA carboxylase, biotin carboxylase subunit: accC (AL543_10485); acetyl-CoA carboxylase carboxyl transferase subunit alpha: AL543_20565; acetyl-CoA carboxylase carboxyl transferase subunit beta: AL543_01675, AL543_14125; acetyl-CoA carboxylase biotin carboxyl carrier protein: AL543_10490.
Acetyl-CoA => alpha-Isopropylmalate. alpha-Isopropylmalate + CoA <=> Acetyl-CoA + 3-Methyl-2-oxobutanoic acid + H2O (R01213, EC 2.3.3.13). Catalysed by 2-isopropylmalate synthase: AL543_07260.
(R)-Lactate => Pyruvate. (R)-Lactate + Acceptor <=> Pyruvate + Reduced acceptor (R00297, EC 1.1.99.6). Catalysed by D-lactate dehydrogenase: AL543_00805.
(R)-Lactate <=> Pyruvate. (R)-Lactate + NAD+ <=> Pyruvate + NADH + H+ (R00704, EC 1.1.1.28). Catalysed by D-lactate dehydrogenase: AL543_02480.
Oxaloacetate <=> Phosphoenolpyruvate. ATP + Oxaloacetate <=> ADP + Phosphoenolpyruvate + CO2 (R00341, EC 4.1.1.49). Catalysed by phosphoenolpyruvate carboxykinase (ATP): pckA (AL543_08530).
Phosphoenolpyruvate => Pyruvate. Nucleoside triphosphate + Pyruvate <=> NDP + Phosphoenolpyruvate (R02320, EC 2.7.1.40). Catalysed by pyruvate kinase: pyk, AL543_11665.
Oxaloacetate => Pyruvate. Oxaloacetate + 2 Sodium cation <=> Pyruvate + CO2 + 2 Sodium cation (R12212, EC 7.2.4.2). Catalysed by oxaloacetate decarboxylase (Na+ extruding) subunit alpha: oadA (AL543_11895), oadA (AL543_13245); oxaloacetate decarboxylase (Na+ extruding) subunit gamma: AL543_11890, AL543_13250; carboxybiotin decarboxylase: AL543_11900, AL543_13240.
(S)-Malate <=> Fumarate. (S)-Malate <=> Fumarate + H2O (R01082, EC 4.2.1.2). Catalysed by fumarate hydratase, class I: AL543_15870; fumarate hydratase, class II: aspA (AL543_17165).
Fumarate => Succinate. Quinone + Succinate <=> Hydroquinone + Fumarate (R02164, EC 1.3.5.1). Catalysed by succinate dehydrogenase flavoprotein subunit: frdA (AL543_08120); succinate dehydrogenase iron-sulfur subunit: AL543_08125; succinate dehydrogenase subunit C: AL543_08130; succinate dehydrogenase subunit D: AL543_08135.
(S)-Lactate => Pyruvate. (S)-Lactate + 2 Ferricytochrome c <=> Pyruvate + 2 Ferrocytochrome c + 2 H+ (R00196, EC 1.1.2.3). Catalysed by L-lactate dehydrogenase (cytochrome): lldD (AL543_00800).
Acetaldehyde <=> Acetyl-CoA. Acetaldehyde + CoA + NAD+ <=> Acetyl-CoA + NADH + H+ (R00228, EC 1.2.1.10). Catalysed by acetaldehyde dehydrogenase / alcohol dehydrogenase: AL543_19445.
Acetaldehyde <=> Acetate. Acetaldehyde + NADP+ + H2O <=> Acetate + NADPH + H+ (R00711, EC 1.2.1.-). Catalysed by aldehyde dehydrogenase: AL543_16545.
Ethanol <=> Acetaldehyde. Ethanol + NAD+ <=> Acetaldehyde + NADH + H+ (R00754, EC 1.1.1.1). Catalysed by acetaldehyde dehydrogenase / alcohol dehydrogenase: AL543_19445; alcohol dehydrogenase: AL543_04075.
(R)-S-Lactoylglutathione => (R)-Lactate. (R)-S-Lactoylglutathione + H2O <=> Glutathione + (R)-Lactate (R01736, EC 3.1.2.6). Catalysed by hydroxyacylglutathione hydrolase: AL543_15705, gloB (AL543_20535).
(R)-S-Lactoylglutathione <=> Methylglyoxal. (R)-S-Lactoylglutathione <=> Glutathione + Methylglyoxal (R02530, EC 4.4.1.5). Catalysed by lactoylglutathione lyase: gloA (AL543_14170), AL543_19295.

Other genes on the map
AL543_12895: malate synthase

Name of this pathway: Pyruvate metabolism - Vibrio mimicus
KEGG pathway vmi00620
Class: Metabolism > Carbohydrate metabolism

Modules complete in this genome
Phosphate acetyltransferase-acetate kinase pathway, acetyl-CoA => acetate (M00579)
CAM (Crassulacean acid metabolism), dark (M00168)
Pyruvate oxidation, pyruvate => acetyl-CoA (M00307)
